Organism: Actinomadura syzygii. Proteins placed by automatic annotation (unreviewed entries).

Member: N-acetylmuramic acid 6-phosphate etherase (EC 4.2.1.126). Genes: murQ (FXF65_33905, A0A5D0TSI6)
  N-acetyl-D-muramate 6-phosphate + H2O = N-acetyl-D-glucosamine 6-phosphate + (R)-lactate [RHEA:26410]

Pathway: N-acetylmuramate degradation (amino-sugar metabolism) in Actinomadura syzygii.
